RNA degradation - Virgibacillus phasianinus
KEGG pathway vil03018
Organism: Virgibacillus phasianinus (Prokaryotes > Bacteria > Bacilli > Virgibacillus)
The steps and any description are KEGG's general ones. This genome's genes are matched to them by orthology.
Class: Genetic Information Processing > Folding, sorting and degradation

[Genes]
CFK37_11695: phosphopyruvate hydratase [K01689; EC 4.2.1.11]
CFK37_15620: polyribonucleotide nucleotidyltransferase [K00962; EC 2.7.7.8]
rnr (CFK37_11730): ribonuclease R [K12573; EC 3.1.13.1]
CFK37_03225: DEAD/DEAH box helicase [K05592; EC 5.6.2.7]
recQ (CFK37_07485): DNA helicase RecQ [K03654; EC 5.6.2.4]
CFK37_14690: ATP-dependent DNA helicase [K03654; EC 5.6.2.4]
rho (CFK37_07770): transcription termination factor Rho [K03628]
rny (CFK37_15495): ribonuclease Y [K18682; EC 3.1.-.-]
CFK37_16475: ribonuclease J [K12574; EC 3.1.-.-]
pfkA (CFK37_12935): 6-phosphofructokinase [K00850; EC 2.7.1.11]
CFK37_13790: molecular chaperone DnaK [K04043]
groL (CFK37_02935): chaperonin GroEL [K04077; EC 5.6.1.7]
CFK37_15450: RNA chaperone Hfq [K03666]
